Organism: Suttonella R2A3, genome GCF_021513215.1 (Gammaproteobacteria); 15 of 15 orthologous groups of one pathway present.

- AccA, Acetyl-CoA carboxylase alpha subunit (COG0825; EC 6.4.1.2): L0B52_RS03855 (WP_235065225.1, 317 aa)
  hydrogencarbonate + acetyl-CoA + ATP = malonyl-CoA + ADP + phosphate + H(+)
- AccB, Biotin carboxyl carrier protein (COG0511): L0B52_RS07575 (WP_235064123.1, 158 aa)
- AccC, Biotin carboxylase (COG0439; EC 6.3.4.14): L0B52_RS07570 (WP_235064122.1, 447 aa)
  N(6)-biotinyl-L-lysyl-[protein] + hydrogencarbonate + ATP = N(6)-carboxybiotinyl-L-lysyl-[protein] + ADP + phosphate + H(+)
- AccD, Acetyl-CoA carboxylase beta subunit (COG0777; EC 6.4.1.2): L0B52_RS00905 (WP_235064660.1, 330 aa)
  hydrogencarbonate + acetyl-CoA + ATP = malonyl-CoA + ADP + phosphate + H(+)
- FabD, Malonyl CoA-acyl carrier protein transacylase (COG0331; EC 2.3.1.39): L0B52_RS07035 (WP_235064024.1, 310 aa)
  holo-[ACP] + malonyl-CoA = malonyl-[ACP] + CoA
- FabH, 3-oxoacyl-[acyl-carrier-protein] synthase III (COG0332; EC 2.3.1.41;EC 2.3.1.180): L0B52_RS07030 (WP_235064023.1, 322 aa)
  a fatty acyl-[ACP] + malonyl-[ACP] + H(+) = a 3-oxoacyl-[ACP] + holo-[ACP] + CO2; malonyl-[ACP] + acetyl-CoA + H(+) = 3-oxobutanoyl-[ACP] + CO2 + CoA
- FabG, 3-oxoacyl-[acyl-carrier-protein] reductase (COG1028; EC 1.1.1.100): L0B52_RS00220 (WP_235064535.1, 229 aa), L0B52_RS04365 (WP_235065355.1, 243 aa), L0B52_RS04775 (WP_235063609.1, 242 aa), L0B52_RS07040 (WP_235064025.1, 245 aa)
  a (3R)-hydroxyacyl-[ACP] + NADP(+) = a 3-oxoacyl-[ACP] + NADPH + H(+)
- FabA, 3-hydroxymyristoyl/3-hydroxydecanoyl-[acyl carrier protein] dehydratase (COG0764; EC 4.2.1.59): L0B52_RS01420 (WP_235064758.1, 161 aa), L0B52_RS04715 (WP_235063598.1, 564 aa), L0B52_RS05810 (WP_235063796.1, 175 aa)
  a (3R)-hydroxyacyl-[ACP] = a (2E)-enoyl-[ACP] + H2O
- FabI, Enoyl-[acyl-carrier-protein] reductase (COG0623; EC 1.3.1.9): L0B52_RS06805 (WP_235063978.1, 262 aa)
  a 2,3-saturated acyl-[ACP] + NAD(+) = a (2E)-enoyl-[ACP] + NADH + H(+)
- FabB, 3-oxoacyl-[acyl-carrier-protein] synthase (COG0304; EC 2.3.1.41): L0B52_RS04765 (WP_235065441.1, 397 aa), L0B52_RS04780 (WP_235063610.1, 408 aa), L0B52_RS05815 (WP_235063797.1, 403 aa), L0B52_RS07050 (WP_235064027.1, 420 aa)
  a fatty acyl-[ACP] + malonyl-[ACP] + H(+) = a 3-oxoacyl-[ACP] + holo-[ACP] + CO2
- PaaJ, Acetyl-CoA acetyltransferase (COG0183; EC 2.3.1.9): L0B52_RS00115 (WP_235064514.1, 402 aa), L0B52_RS04845 (WP_311195325.1, 59 aa), L0B52_RS04950 (WP_235063641.1, 421 aa), L0B52_RS08360 (WP_235064269.1, 396 aa)
  2 acetyl-CoA = acetoacetyl-CoA + CoA
- FadB, 3-hydroxyacyl-CoA dehydrogenase (COG1250; EC 1.1.1.35): L0B52_RS08355 (WP_235064268.1, 791 aa), L0B52_RS09185 (WP_235064416.1, 681 aa), L0B52_RS09190 (WP_235064417.1, 731 aa)
  a (3S)-3-hydroxyacyl-CoA + NAD(+) = a 3-oxoacyl-CoA + NADH + H(+)
- CaiD, Enoyl-CoA hydratase/carnithine racemase (COG1024; EC 4.2.1.17;EC 4.2.1.149): L0B52_RS00495 (WP_235064588.1, 264 aa), L0B52_RS08355 (WP_235064268.1, 791 aa), L0B52_RS09185 (WP_235064416.1, 681 aa), L0B52_RS09190 (WP_235064417.1, 731 aa)
  (1) a 4-saturated-(3S)-3-hydroxyacyl-CoA = a (3E)-enoyl-CoA + H2O. (2) a (3S)-3-hydroxyacyl-CoA = a (2E)-enoyl-CoA + H2O; (R)-carnitinyl-CoA = crotonobetainyl-CoA + H2O
- CaiA, Acyl-CoA dehydrogenase (COG1960; EC 1.3.99.-): L0B52_RS08350 (WP_235064267.1, 822 aa)
- AcpP, Acyl carrier protein (COG0236): L0B52_RS04700 (WP_235063595.1, 88 aa), L0B52_RS04705 (WP_235063596.1, 93 aa), L0B52_RS07045 (WP_235064026.1, 78 aa)

Pathway or system: Fatty acids biosynthesis.
